Menaquinone biosynthesis in Trichothermofontia sichuanensis B231

Genome GCF_026240635.1 (Cyanobacteriota); 8 of 12 orthologous groups present.

- MenF, Isochorismate synthase (COG1169; EC 5.4.4.2): OOK60_RS16565 (WP_265901595.1, 472 aa)
- MenD, 2-succinyl-5-enolpyruvyl-6-hydroxy-3-cyclohexene-1-carboxylate synthase (COG1165; EC 2.2.1.9): OOK60_RS16570 (WP_265901596.1, 701 aa)
- MenH, 2-succinyl-6-hydroxy-2,4-cyclohexadiene-1-carboxylate synthase (COG0596; EC 4.2.99.20): OOK60_RS01060 (WP_265902216.1, 308 aa), OOK60_RS02300 (WP_265902451.1, 311 aa), OOK60_RS03510 (WP_265902718.1, 301 aa), OOK60_RS03790 (WP_265902812.1, 335 aa), OOK60_RS04655 (WP_265903101.1, 294 aa), OOK60_RS05830 (WP_265903414.1, 316 aa), OOK60_RS05915 (WP_265903429.1, 282 aa), OOK60_RS06465 (WP_265903532.1, 297 aa), OOK60_RS07745 (WP_282560998.1, 297 aa), OOK60_RS07785 (WP_265903776.1, 291 aa), OOK60_RS08545 (WP_265903919.1, 284 aa), OOK60_RS11030 (WP_265900560.1, 262 aa), OOK60_RS12325 (WP_265900797.1, 253 aa), OOK60_RS12955 (WP_265900916.1, 297 aa), OOK60_RS18065 (WP_265904239.1, 283 aa)
- MenE/FadK, O-succinylbenzoic acid-CoA ligase (COG0318; EC 6.2.1.26): OOK60_RS01430 (WP_265902286.1, 506 aa), OOK60_RS02445 (WP_265902481.1, 488 aa)
- MenB, 1,4-dihydroxy-2-naphthoyl-CoA synthase (COG0447; EC 4.1.3.36): OOK60_RS01190 (WP_265902241.1, 277 aa)
- FadM, 1,4-dihydroxy-2-naphthoyl-CoA hydrolase (COG0824; EC 3.1.2.28): OOK60_RS00835 (WP_315862796.1, 163 aa), OOK60_RS02440 (WP_265902480.1, 135 aa)
- MenA, 1,4-dihydroxy-2-naphthoate polyprenyltransferase (COG1575; EC 2.5.1.74): OOK60_RS13440 (WP_265901018.1, 339 aa)
- Add, 6-amino-6-deoxyfutalosine deaminase (COG1816; EC 3.5.4.40): OOK60_RS10310 (WP_265900430.1, 349 aa)
Not found in this genome: MenC (COG1441), MqnA (COG1427), MtnN (COG0775), MqnD (COG2107)
